Prostaglandin biosynthesis in Cnemophilus loriae

Class: Lipid metabolism. Proteins placed by automatic annotation (unreviewed entries).

Member. Genes: Ptgs2 (CNELOR_R03626, A0A7K8AXF7)
  (9Z,12Z)-octadecadienoate + AH2 + O2 = (9R)-hydroxy-(10E,12Z)-octadecadienoate + A + H2O [RHEA:75447]
  (9Z,12Z)-octadecadienoate + AH2 + O2 = (9S)-hydroxy-(10E,12Z)-octadecadienoate + A + H2O [RHEA:75459]
  (9Z,12Z)-octadecadienoate + AH2 + O2 = (13S)-hydroxy-(9Z,11E)-octadecadienoate + A + H2O [RHEA:75451]
  (9Z,12Z)-octadecadienoate + AH2 + O2 = (13R)-hydroxy-(9Z,11E)-octadecadienoate + A + H2O [RHEA:75455]
Member. Genes: Ptgs1 (CNELOR_R14296, A0A7K8AI88)
  (9Z,12Z)-octadecadienoate + AH2 + O2 = (9S)-hydroxy-(10E,12Z)-octadecadienoate + A + H2O [RHEA:75459]
  (9Z,12Z)-octadecadienoate + AH2 + O2 = (13S)-hydroxy-(9Z,11E)-octadecadienoate + A + H2O [RHEA:75451]
  (9Z,12Z)-octadecadienoate + AH2 + O2 = (13R)-hydroxy-(9Z,11E)-octadecadienoate + A + H2O [RHEA:75455]
  (9Z,12Z)-octadecadienoate + AH2 + O2 = (9R)-hydroxy-(10E,12Z)-octadecadienoate + A + H2O [RHEA:75447]
